Pathway: Tyrosine metabolism - Candidatus Pelagibacter ubique
KEGG pathway pub00350
Organism: Candidatus Pelagibacter ubique (Prokaryotes > Bacteria > Alphaproteobacteria > Pelagibacter)
The steps and any description are KEGG's general ones. This genome's genes are matched to them by orthology.
Only part of this genome's gene assignments is listed here.
Class: Metabolism > Amino acid metabolism

[Reactions]
  L-Tyrosine <=> 3-(4-Hydroxyphenyl)pyruvate. L-Tyrosine + 2-Oxoglutarate <=> 3-(4-Hydroxyphenyl)pyruvate + L-Glutamate (R00734, EC 2.6.1.1, 2.6.1.9). Catalysed by aspartate aminotransferase: aatA (SAR11_0080); histidinol-phosphate aminotransferase: hisC (SAR11_0216).
  Succinate semialdehyde => Succinate. Succinate semialdehyde + NAD+ + H2O <=> Succinate + NADH + H+ (R00713, EC 1.2.1.16). Catalysed by succinate-semialdehyde dehydrogenase / glutarate-semialdehyde dehydrogenase: gabD (SAR11_0766).
  Succinate semialdehyde => Succinate. Succinate semialdehyde + NADP+ + H2O <=> Succinate + NADPH + H+ (R00714, EC 1.2.1.16, 1.2.1.79). Catalysed by succinate-semialdehyde dehydrogenase / glutarate-semialdehyde dehydrogenase: gabD.
  3,4-Dihydroxyphenylethyleneglycol <=> 3,4-Dihydroxymandelaldehyde. 3,4-Dihydroxyphenylethyleneglycol + NAD+ <=> 3,4-Dihydroxymandelaldehyde + NADH + H+ (R04880, EC 1.1.1.1). Catalysed by S-(hydroxymethyl)glutathione dehydrogenase / alcohol dehydrogenase: SAR11_0529.
